Photosynthesis > photophosphorylation > photosystem II > photosynthetic acclimation > thylakoid grana stacking > regulatory factor (RIQ)
Manihot esculenta, MapMan bin assignment (MapMan store resource 540)

Identifier: 1.1.1.5.4.1
Parent bin: Photosynthesis > photophosphorylation > photosystem II > photosynthetic acclimation > thylakoid grana stacking

Genes assigned to this bin (2):
- LOC110616591 (uncharacterized LOC110616591)
- LOC110617485 (uncharacterized LOC110617485)
